# Plant reproduction > flowering > flowering modulation > FRI-C transcription effector complex

Organism: Beta vulgaris subsp. vulgaris
Source: MapMan bin assignment (MapMan store resource 534)

Plant reproduction > flowering > flowering modulation > FRI-C transcription effector complex > FLC-binding component SUF4 (1):
- bv6_132240_tzqh

Plant reproduction > flowering > flowering modulation > FRI-C transcription effector complex > component FES1 (3):
- bv5_123810_ftie
- bv6_132950_zmxt
- bv8_182710_pxhe

Plant reproduction > flowering > flowering modulation > FRI-C transcription effector complex > component FLX (1):
bv4_095380_hxxa

Identifier: 28.1.3.4
Parent bin: Plant reproduction > flowering > flowering modulation
Child terms with annotated genes: Plant reproduction > flowering > flowering modulation > FRI-C transcription effector complex > FLC-binding component SUF4 (1); Plant reproduction > flowering > flowering modulation > FRI-C transcription effector complex > component FES1 (3); Plant reproduction > flowering > flowering modulation > FRI-C transcription effector complex > component FLX (1)
